Pathway: Lysine degradation - Butyricimonas virosa
KEGG pathway bvir00310
Organism: Butyricimonas virosa (Prokaryotes > Bacteria > Bacteroidota > Butyricimonas)
The steps and any description are KEGG's general ones. This genome's genes are matched to them by orthology.
Class: Metabolism > Amino acid metabolism

Reactions:
* Acetoacetyl-CoA => Acetyl-CoA. 2 Acetyl-CoA <=> CoA + Acetoacetyl-CoA (R00238, EC 2.3.1.9). Catalysed by acetyl-CoA C-acetyltransferase: I6J59_05570.
* Enzyme N6-(dihydrolipoyl)lysine => Enzyme N6-(lipoyl)lysine. Enzyme N6-(dihydrolipoyl)lysine + NAD+ <=> Enzyme N6-(lipoyl)lysine + NADH + H+ (R07618, EC 1.8.1.4). Catalysed by dihydrolipoyl dehydrogenase: lpdA (I6J59_18310).
* L-Lysine <=> (3S)-3,6-Diaminohexanoate (R00461, EC 5.4.3.2). Catalysed by lysine 2,3-aminomutase: ablA (I6J59_05600).
* (3S)-3,6-Diaminohexanoate <=> (3S,5S)-3,5-Diaminohexanoate (R03275, EC 5.4.3.3). Catalysed by beta-lysine 5,6-aminomutase alpha subunit: I6J59_05585; beta-lysine 5,6-aminomutase beta subunit: I6J59_05580.
* (3S,5S)-3,5-Diaminohexanoate <=> (S)-5-Amino-3-oxohexanoic acid. (3S,5S)-3,5-Diaminohexanoate + H2O + NAD+ <=> (S)-5-Amino-3-oxohexanoic acid + Ammonia + NADH + H+ (R03349, EC 1.4.1.11). Catalysed by L-erythro-3,5-diaminohexanoate dehydrogenase: I6J59_05605, I6J59_05610.
* (S)-5-Amino-3-oxohexanoic acid => Acetoacetate + L-3-Aminobutyryl-CoA. (S)-5-Amino-3-oxohexanoic acid + Acetyl-CoA <=> L-3-Aminobutyryl-CoA + Acetoacetate (R10564, EC 2.3.1.247). Catalysed by 3-keto-5-aminohexanoate cleavage enzyme: I6J59_05615.
* L-3-Aminobutyryl-CoA => Crotonoyl-CoA. L-3-Aminobutyryl-CoA <=> Crotonoyl-CoA + Ammonia (R03030, EC 4.3.1.14). Catalysed by 3-aminobutyryl-CoA ammonia-lyase: I6J59_05620.
* Acetoacetate + Butanoyl-CoA => Acetoacetyl-CoA. Butanoyl-CoA + Acetoacetate <=> Butanoic acid + Acetoacetyl-CoA (R01365, EC 2.8.3.9). Catalysed by acetate CoA/acetoacetate CoA-transferase alpha subunit: I6J59_05625; acetate CoA/acetoacetate CoA-transferase beta subunit: I6J59_05575.
* D-Lysine <=> (2R,5S)-2,5-Diaminohexanoate (R02852, EC 5.4.3.3). Catalysed by beta-lysine 5,6-aminomutase alpha subunit: I6J59_05585; beta-lysine 5,6-aminomutase beta subunit: I6J59_05580.
* 4-Trimethylammoniobutanal => 4-Trimethylammoniobutanoate. 4-Trimethylammoniobutanal + NAD+ + H2O <=> 4-Trimethylammoniobutanoate + NADH + H+ (R03283, EC 1.2.1.3). Catalysed by aldehyde dehydrogenase (NAD+): I6J59_14490.
